Methionine and cysteine metabolism in Providencia stuartii MRSN 2154
Subsystem of AGORA2 Providencia stuartii MRSN 2154, a genome-scale metabolic model of Providencia stuartii MRSN 2154, version 2.01. It holds 30 reactions and 38 genes.
Reactions are grouped by the subsystem they have in other AGORA2 strains.

1. Methyltransferase, EC 2.1.1.-
   5 Methyltetrahydropteroyltri L glutamate + S-Adenosyl-L-homocysteine + H+ ⇌ S-Adenosyl-L-methionine + Tetrahydropteroyltri L glutamate  (cytoplasm)
   Genes: S70_RS07690

2. S-adenosyl-L-methionine:S-adenosyl-L-methionine 3-amino-3-carboxypropyltransferase
   3 S-Adenosyl-L-methionine ⇌ 3 5-Methylthioadenosine + 4 H+ + Nicotianamine  (cytoplasm)
   Genes: S70_RS02795 or S70_RS02815 or VQ573_RS00155

3. Adenosylhomocysteinase, EC 3.3.1.1
   S-Adenosyl-L-homocysteine + H2O ⇌ Adenosine + L-homocysteine  (cytoplasm)
   Genes: S70_RS12195 or S70_RS20395 or VQ573_RS10320 or VQ573_RS18380 or S70_RS01890 or VQ573_RS08190

4. O-Acetyl-L-homoserine acetate-lyase, EC 2.5.1.49
   O-Acetyl-L-homoserine + Reduced thioredoxin + thiosulfate(2-) ⇌ Acetate + H+ + L-homocysteine + Sulfite + Oxidized thioredoxin  (cytoplasm)
   Genes: S70_RS08035

5. cysteine synthase (Thiosulfate), EC 2.5.1.47
   O-Acetyl-L-serine + Reduced thioredoxin + thiosulfate(2-) ⇌ Acetate + L-cysteine + H+ + Sulfite + Oxidized thioredoxin  (cytoplasm)
   Genes: S70_RS02815 or VQ573_RS00155 or S70_RS02795

6. Cysteine Desulfhydrase, EC 4.4.1.1
   L-cysteine + H2O → Hydrogen sulfide + Ammonium + Pyruvate  (cytoplasm)
   Genes: S70_RS06905 or metC

7. cysteine synthase, EC 2.5.1.47
   O-Acetyl-L-serine + Hydrogen sulfide → Acetate + L-cysteine + H+  (cytoplasm)
   Genes: 1157951.4.561_5.peg or 1157951.4.565_7.peg

8. Cysteine racemase
   L-cysteine ⇌ D-Cysteine  (cytoplasm)

9. D-cysteine desulfhydrase
   D-Cysteine + H2O ⇌ Hydrogen sulfide + Ammonium + Pyruvate  (cytoplasm)

10. O-succinylhomoserine lyase (H2S), irreversible, EC 4.2.99.9
   Hydrogen sulfide + O-Succinyl-L-homoserine → H+ + L-homocysteine + Succinate  (cytoplasm)
   Genes: S70_RS08035

11. Cystathionine Beta-Synthase, EC 4.2.1.22
   L-homocysteine + L-serine → L-cystathionine + H2O  (cytoplasm)
   Genes: 1157951.4.561_5.peg or 1157951.4.565_7.peg

12. O-succinylhomoserine lyase reversible, EC 4.2.99.9
   L-cysteine + O-Succinyl-L-homoserine ⇌ L-cystathionine + H+ + Succinate  (cytoplasm)
   Genes: metB or S70_RS10935

13. Methionine Synthase, EC 2.1.1.13
   5-Methyltetrahydrofolate + L-homocysteine → H+ + L-methionine + 5,6,7,8-Tetrahydrofolate  (cytoplasm)
   Genes: 1157951.4.1681.peg

14. Methionine Adenosyltransferase, EC 2.5.1.6
   ATP + H2O + L-methionine → S-Adenosyl-L-methionine + phosphate + Diphosphate  (cytoplasm)
   Genes: S70_RS03910

15. methionine g lyase, EC 4.4.1.11
   H2O + L-methionine → 2-Oxobutanoate + Methanethiol + Ammonium  (cytoplasm)
   Genes: S70_RS20360 or VQ573_RS10355

16. L-methionine methanethiol-lyase
   L-methionine ⇌ 2-Aminobut-2-enoate + Methanethiol  (cytoplasm)
   Genes: VQ573_RS10355 or S70_RS20360

17. L-methionine-S-oxide reductase, reversible, EC 1.8.4.13, 1.8.4.14
   L-Methionine Sulfoxide + Reduced thioredoxin ⇌ H2O + L-methionine + Oxidized thioredoxin  (cytoplasm)
   Genes: S70_RS11845

18. 5 methyltetrahydropteroyltriglutamate homocysteine S methyltransferase, EC 2.1.1.14
   5 Methyltetrahydropteroyltri L glutamate + L-homocysteine → L-methionine + Tetrahydropteroyltri L glutamate  (cytoplasm)
   Genes: 1157951.4.1562_18.peg

19. 3-sulfolactate bisulfite-lyase
   3-Sulfolactate ⇌ H+ + Pyruvate + Sulfite  (cytoplasm)
   Genes: gloA or S70_RS19175

20. 3-Mercaptopyruvate:Cyanide Sulfurtransferase, EC 2.8.1.2
   3-mercaptopyruvate + Sulfite → Pyruvate + thiosulfate(2-)  (cytoplasm)
   Genes: bioB or S70_RS15605

21. Cysteine Transaminase, EC 2.6.1.1, 2.6.1.3
   2-Oxoglutarate + L-cysteine ⇌ L-glutamate + 3-mercaptopyruvate  (cytoplasm)
   Genes: rffA

22. 3-Mercaptopyruvate Sulfurtransferase, EC 2.8.1.2
   hydrogen cyanide + 3-mercaptopyruvate → H+ + Pyruvate + thiocyanate  (cytoplasm)
   Genes: bioB or S70_RS15605

23. O-Acetyl-L-homoserine succinate-lyase (adding cysteine), EC 2.5.1.48
   O-Acetyl-L-homoserine + L-cysteine → Acetate + L-cystathionine + H+  (cytoplasm)
   Genes: 1157951.4.2254.peg

24. S-adenosylhomocysteine nucleosidase reversible, EC 3.2.2.9
   S-Adenosyl-L-homocysteine + H2O ⇌ Adenine + S-Ribosyl-L-homocysteine  (cytoplasm)
   Genes: S70_RS04915 and S70_RS04915

25. S-ribosylhomocysteine cleavage enzyme, EC 4.4.1.21
   S-Ribosyl-L-homocysteine → 4,5-dihydroxy-2,3-pentanedione + L-homocysteine  (cytoplasm)
   Genes: S70_RS05680 or luxS

26. homoserine O-succinyltransferase, EC 2.3.1.46
   L-homoserine + Succinyl-CoA → CoA + O-Succinyl-L-homoserine  (cytoplasm)
   Genes: 1157951.4.1691.peg

27. O-succinylhomoserine lyase (elimination)
   H2O + O-Succinyl-L-homoserine → 2-Oxobutanoate + H+ + Ammonium + Succinate  (cytoplasm)
   Genes: metB or S70_RS10935

28. RE3009C
   Phosphoadenosine phosphosulfate + Reduced thioredoxin → 2 H+ + adenosine 3,5-bismonophosphate(4-) + Sulfite + Oxidized thioredoxin  (cytoplasm)
   Genes: (unknown gene and S70_RS05520) or VQ573_RS17980

29. Serine acetyltransferase (EC 2.3.1.30)
   Acetyl-CoA + L-serine → O-Acetyl-L-serine + CoA  (cytoplasm)
   Genes: 1157951.4.2191_1.peg

30. L-Serine Ammonia-Lyase Ec:4.3.1.17
   L-serine → Ammonium + Pyruvate  (cytoplasm)
   Genes: (S70_RS00880 or S70_RS16050) and (S70_RS00880 or S70_RS16050)